AMP biosynthesis via de novo pathway in Paenibacillus pasadenensis

Class: Purine metabolism. Proteins placed by automatic annotation (unreviewed entries).

Sub-pathway: AMP from IMP
Step 1 of 2: adenylosuccinate synthase (EC 6.3.4.4). Genes: purA (B8V81_0104, A0A2N5NC93)
  IMP + L-aspartate + GTP = N(6)-(1,2-dicarboxyethyl)-AMP + GDP + phosphate + 2 H(+) [RHEA:15753]
Step 2 of 2: adenylosuccinate lyase (EC 4.3.2.2). Genes: B8V81_1910 (A0A2N5NBF9)
  (2S)-2-[5-amino-1-(5-phospho-beta-D-ribosyl)imidazole-4-carboxamido]succinate = 5-amino-1-(5-phospho-beta-D-ribosyl)imidazole-4-carboxamide + fumarate [RHEA:23920]
  N(6)-(1,2-dicarboxyethyl)-AMP = fumarate + AMP [RHEA:16853]
